Lipid IV(A) biosynthesis in Kriegella aquimaris

Class: Glycolipid biosynthesis. Proteins placed by automatic annotation (unreviewed entries).

Sub-pathway: lipid IV(A) from (3R)-3-hydroxytetradecanoyl-[acyl-carrier-protein] and UDP-N-acetyl-alpha-D-glucosamine
Step 2 of 6: UDP-3-O-acyl-N-acetylglucosamine deacetylase (EC 3.5.1.108); 3-hydroxyacyl-[acyl-carrier-protein] dehydratase (EC 4.2.1.59). Genes: fabZ (SAMN04488514_101328, A0A1G9IY55)
  a UDP-3-O-[(3R)-3-hydroxyacyl]-N-acetyl-alpha-D-glucosamine + H2O = a UDP-3-O-[(3R)-3-hydroxyacyl]-alpha-D-glucosamine + acetate [RHEA:67816]
  a (3R)-hydroxyacyl-[ACP] = a (2E)-enoyl-[ACP] + H2O [RHEA:13097]

Not placed at a step:
Other members. Genes: SAMN04488514_11718 (A0A1G9X4G4)
